Purine nucleoside salvage in Kineobactrum sediminis

Class: Purine metabolism. Proteins placed by automatic annotation (unreviewed entries).

Member: purine-nucleoside phosphorylase (EC 2.4.2.1). Genes: CWI75_10520 (A0A2N5Y1D2)
  a purine D-ribonucleoside + phosphate = a purine nucleobase + alpha-D-ribose 1-phosphate [RHEA:19805]
